# RNA processing > RNA surveillance > exosome complex > associated co-factor activities > RNA degradation surveillance factor (SOP1)

Organism: Citrus clementina
Source: MapMan bin assignment (PLAZA 5.0)

Genes assigned to this bin (1):
- LOC18042948 (uncharacterized LOC18042948)

Identifier: 16.4.1.2.4
Parent bin: RNA processing > RNA surveillance > exosome complex > associated co-factor activities
